Pathway: Polyketide sugar unit biosynthesis - Candidatus Chazhemtobacterium aquaticus
KEGG pathway caqa00523
Organism: Candidatus Chazhemtobacterium aquaticus (Prokaryotes > Bacteria > Bacteria incertae sedis > Chazhemtobacterium)
Genes are placed on KEGG's reference pathway by orthology. The organism may not use every step.
Only part of this genome's gene assignments is listed here.
Class: Metabolism > Metabolism of terpenoids and polyketides

Reactions
* D-Glucose 1-phosphate => dTDP-glucose. dTTP + D-Glucose 1-phosphate <=> Diphosphate + dTDP-glucose (R02328, EC 2.7.7.24). Catalysed by glucose-1-phosphate thymidylyltransferase: MICH65_0799.
